Path2Models BMID000000141488: Lysine degradation
Organism: Brucella ovis (strain ATCC 25840 / 63/290 / NCTC 10512)
8 reactions and 17 genes.
The model assigns no subsystems; reactions are grouped by the KEGG pathway of their KEGG reaction, so a group may be only a fragment of its pathway. Arrows are two-way because the pipeline did not curate directions.

reaction | equation | compartment | EC | gene rule | PMID
(S)-3-Hydroxybutanoyl-CoA hydro-lyase | H2O + crotonoyl-CoA(4-) <=> (S)-3-hydroxybutanoyl-CoA(4-) | intracellular | 4.2.1.-, 4.2.1.116, 4.2.1.17, 4.2.1.55 | BOV_RS10315 [BOV_2097] or BOV_RS14105 [BOV_A0744] or MetaCyc_GH2V_1965_MONOMER | -
(S)-3-Hydroxybutanoyl-CoA:NAD+ oxidoreductase | H(+) + NADH(2-) + acetoacetyl-CoA(4-) <=> (S)-3-hydroxybutanoyl-CoA(4-) + NAD(+) | intracellular | 1.1.1.157, 1.1.1.211, 1.1.1.35 | BOV_RS14105 [BOV_A0744] or BOV_RS09290 [BOV_1894] or BOV_RS11370 [BOV_A0203] | -
4-Trimethylammoniobutanal:NAD+ 1-oxidoreductase | H2O + NAD(+) + 4-trimethylammoniobutanal <=> 2 H(+) + NADH(2-) + 4-(trimethylammonio)butanoate | intracellular | 1.2.1.3, 1.2.1.47 | adh [BOV_0194] or BOV_RS00985 [BOV_0201] or BOV_RS13540 [BOV_A0631] or amaB [BOV_A0851] or BOV_RS15205 [BOV_A0956] | -
Butanoyl-CoA:(acceptor) 2,3-oxidoreductase | H(+) + NADH(2-) + crotonoyl-CoA(4-) <=> butanoyl-CoA + NAD(+) | intracellular | 1.3.1.44, 1.3.8.1, 1.3.99.2 | BOV_RS02120 [BOV_0420] | -
Acetyl-CoA:acetyl-CoA C-acetyltransferase | CoA + acetoacetyl-CoA(4-) <=> 2 acetyl-CoA(4-) | intracellular | 2.3.1.16, 2.3.1.9 | BOV_RS08380 [BOV_1707] or BOV_RS12335 [BOV_A0392] or BOV_RS14110 [BOV_A0745] | -
D-Lysine:2-oxocarboxylate aminotransferase | a 2-oxocarboxylate + D-lysinium(1+) <=> a D-amino acid + 6-amino-2-oxohexanoic acid zwitterion | intracellular | 2.6.1.21 | BOV_RS14785 [BOV_A0876] | -
2-Oxoadipate:lipoamde 2-oxidoreductase(decarboxylating and acceptor-succinylating) | 2 H(+) + 2-oxoadipate(2-) + Enzyme N6-(lipoyl)lysine <=> CO(2) + [Dihydrolipoyllysine-residue succinyltransferase] S-glutaryldihydrolipoyllysine | intracellular | 1.2.4.2 | BOV_RS09090 [BOV_1852] | -
Glutaryl-CoA:dihydrolipoamide S-succinyltransferase | dihydrolipoylprotein + glutaryl-CoA(5-) <=> CoA + [Dihydrolipoyllysine-residue succinyltransferase] S-glutaryldihydrolipoyllysine | intracellular | 2.3.1.61 | odhB [BOV_1851] | -

Genes: BOV_RS14105, BOV_RS09290, BOV_RS11370, BOV_RS10315, MetaCyc_GH2V_1965_MONOMER, BOV_RS08380, BOV_RS12335, BOV_RS14110, BOV_RS14785, BOV_RS09090, adh, BOV_RS00985, BOV_RS13540, amaB, BOV_RS15205, odhB, BOV_RS02120